# Protein biosynthesis > translation initiation > Pre-Initiation Complex (PIC) module > eIF2 Met-tRNA binding factor activity > eIF2-GDP recycling complex (eIF2B) > component eIF2B-epsilon

Organism: Trochodendron aralioides
Source: MapMan bin assignment (PLAZA 5.0)

Genes assigned to this bin (1):
- TAR365G0486

Identifier: 17.4.1.2.3.5
Parent bin: Protein biosynthesis > translation initiation > Pre-Initiation Complex (PIC) module > eIF2 Met-tRNA binding factor activity > eIF2-GDP recycling complex (eIF2B)
